Organism: Lupinus albus
Source: MapMan bin assignment (PLAZA 5.0)

Genes assigned to this bin (1):
- Lalb_Chr23g0271201

MapMan bin: Carbohydrate metabolism > nucleotide sugar biosynthesis > UDP-D-glucuronic acid biosynthesis > myo-inositol oxidation pathway (MIOP) > multifunctional UDP-monosaccharide pyrophosphorylase
Identifier: 3.13.3.2.3
Parent bin: Carbohydrate metabolism > nucleotide sugar biosynthesis > UDP-D-glucuronic acid biosynthesis > myo-inositol oxidation pathway (MIOP)
